Folate transport and metabolism - Fusarium venenatum
KEGG pathway fvn04981
Organism: Fusarium venenatum (Eukaryotes > Fungi > Ascomycetes > Sordariomycetes)
The steps and any description are KEGG's general ones. This genome's genes are matched to them by orthology.
Class: Organismal Systems > Digestive system

[Genes]
FVRRES_12923: uncharacterized protein [K01934; EC 6.3.3.2]
FVRRES_03718: uncharacterized protein [K00288; EC 1.5.1.5, 3.5.4.9, 6.3.4.3]
FVRRES_11909: uncharacterized protein [K25004; EC 1.5.1.53]
FVRRES_13154: uncharacterized protein [K25004; EC 1.5.1.53]
FVRRES_08554: uncharacterized protein [K05665; EC 7.6.2.3]
FVRRES_01696: uncharacterized protein [K05681]
FVRRES_08574: uncharacterized protein [K05681]
FVRRES_00872: uncharacterized protein [K01930; EC 6.3.2.17]
FVRRES_00873: uncharacterized protein [K01930; EC 6.3.2.17]
FVRRES_12019: uncharacterized protein [K00287; EC 1.5.1.3]
FVRRES_03267: uncharacterized protein [K00600; EC 2.1.2.1]
FVRRES_04941: uncharacterized protein [K00600; EC 2.1.2.1]
FVRRES_09917: uncharacterized protein [K00600; EC 2.1.2.1]
FVRRES_01298: uncharacterized protein [K00560; EC 2.1.1.45]
FVRRES_13570: uncharacterized protein [K00547; EC 2.1.1.10]
